External stimuli response > carbon dioxide > sensing and signalling > bicarbonate signal transducer (RHC1)
Glycine max, MapMan bin assignment (MapMan store resource 533)

Identifier: 26.2.1.1
Parent bin: External stimuli response > carbon dioxide > sensing and signalling

Genes assigned to this bin (5):
glyma.11g028900, glyma.17g136400, LOC100787342, LOC100804083, LOC100805257
